Murein Recycling in Corynebacterium lubricantis DSM 45231
Subsystem of EMBL GEMs Corynebacterium lubricantis DSM 45231, a genome-scale metabolic model of Corynebacterium lubricantis DSM 45231. It holds 4 reactions and 2 genes.
The model file names no subsystems; reactions are grouped by the subsystem or pathway that their identifiers have in BiGG, VMH, KEGG or MetaCyc, so a group may be only a fragment of its pathway.

1. D-alanine-D-alanine dipeptidase (ALAALAD), EC 3.4.13.22
   D-Alanyl-D-alanine + H2O → 2 D-Alanine  (cytosol)
   Genes: WP_018297663.1

2. Murein D,D-endopeptidase (murein5px4p) (periplasm) (MDDEP3pp)
   H2O + Two disacharide linked murein units, pentapeptide crosslinked tetrapeptide (A2pm->D-ala) (middle of chain) → Two linked disacharide pentapeptide and tetrapeptide murein units (uncrosslinked, middle of chain)  (periplasm)
   Genes: WP_033378040.1

3. Murein lytic transglycosylase (murein4p4p) (periplasm) (MLTGY1pp)
   Two linked disacharide tetrapeptide murein units (uncrosslinked, middle of chain) → 2 N-Acetyl-D-glucosamine(anhydrous)N-Acetylmuramyl-tetrapeptide  (periplasm)

4. N-Acetyl-D-glucosamine(anhydrous)N-Acetylmuramyl-tetrapeptide amidase (periplasm) (AGM4PApp)
   N-Acetyl-D-glucosamine(anhydrous)N-Acetylmuramyl-tetrapeptide + H2O → L-alanine-D-glutamate-meso-2,6-diaminoheptanedioate-D-alanine + N-Acetyl-D-glucosamine(anhydrous)N-Acetylmuramic acid  (periplasm)